A KEGG organism pathway
Organism: Entomomonas asaccharolytica (Prokaryotes > Bacteria > other Gammaproteobacteria > Entomomonas)
The steps and any description are KEGG's general ones. This genome's genes are matched to them by orthology.

Genes:
secY (JHT90_14145): preprotein translocase subunit SecY [K03076]
secE (JHT90_13385): preprotein translocase subunit SecE [K03073]
secG (JHT90_05335): preprotein translocase subunit SecG [K03075]
secD (JHT90_07180): protein translocase subunit SecD [K03072]
secF (JHT90_07185): protein translocase subunit SecF [K03074]
yajC (JHT90_07175): preprotein translocase subunit YajC [K03210]
yidC (JHT90_15165): membrane protein insertase YidC [K03217]
secA (JHT90_10155): preprotein translocase subunit SecA [K03070; EC 7.4.2.8]
secB (JHT90_00985): protein-export chaperone SecB [K03071]
ffh (JHT90_03030): signal recognition particle protein [K03106; EC 3.6.5.4]
ffs (JHT90_13915): signal recognition particle sRNA small type [K01983]
ftsY (JHT90_13860): signal recognition particle-docking protein FtsY [K03110]
lepB (JHT90_10820): signal peptidase I [K03100; EC 3.4.21.89]
lspA (JHT90_12785): signal peptidase II [K03101; EC 3.4.23.36]

The pathway described above: Protein export - Entomomonas asaccharolytica
KEGG pathway eaz03060
Class: Genetic Information Processing > Folding, sorting and degradation
